AGORA2 Paenibacillus lactis 154: Reactions with no subsystem
Organism: Paenibacillus lactis 154
1 reaction.

reaction | equation | compartment | EC | gene rule | PMID
biomass209 | 0.0079397 10-Formyltetrahydrofolate + 0.0079397 2-Demethylmenaquinone 8 + 0.0079397 5-Methyltetrahydrofolate + 0.0079397 acyl carrier protein + 0.0018061 Peptidoglycan polymer (n subunits) + 0.0079397 Adenosylcobalamin + 0.0018061 Anteisoheptadecanoyllipoteichoic acid (n=24), linked, unsubstituted + 0.0018061 Anteisoheptadecanoyllipoteichoic acid (n=24), linked, N-acetyl-D-glucosamine + 0.0018061 Anteisoheptadecanoyllipoteichoic acid (n=24), linked, D-alanine substituted + 0.0018061 Anteisoheptadecanoyllipoteichoic acid (n=24), linked, glucose substituted + 0.26756 L-alanine + 0.0079397 S-Adenosyl-L-methionine + 0.1934 L-arginine + 0.14833 L-asparagine + 0.14833 L-aspartate + 41.2914 ATP + 0.0079397 calcium(2+) + 0.0079397 Chloride + 0.0085871 cardiolipin (tetraoctadecanoyl, n-C18:0) + 0.0085871 cardiolipin (14-methyl-hexadecanoyl, anteiso-C17) + 0.0085871 cardiolipin (15-methyl-hexadecanoyl, iso-C17) + 0.0079397 CoA + 0.0079397 Co2+ + 0.026124 CTP + 0.0079397 Cu2+ + 0.056954 L-cysteine + 0.012943 dATP + 0.01393 dCTP + 0.01393 dGTP + DNA replication + 0.012943 dTTP + 0.0079397 FAD + 0.0079397 Fe2+ + 0.0079397 Fe3+ + 0.26101 L-glutamine + 0.26101 L-glutamate + 0.40933 Glycine + 0.0018061 glycerol teichoic acid (n=45), linked, unsubstituted + 0.0018061 glycerol teichoic acid (n=45), linked, D-ala substituted + 0.0018061 glycerol teichoic acid (n=45), linked, glucose substituted + 0.0079397 Reduced glutathione + 0.042403 GTP + 41.257 H+ + 0.081948 L-histidine + 0.0018061 Isoheptadecanoyllipoteichoic acid (n=24), linked, unsubstituted + 0.0018061 Isoheptadecanoyllipoteichoic acid (n=24), linked, N-acetyl-D-glucosamine + 0.0018061 Isoheptadecanoyllipoteichoic acid (n=24), linked, D-alanine substituted + 0.0018061 Isoheptadecanoyllipoteichoic acid (n=24), linked, glucose substituted + 0.27043 L-isoleucine + 0.0079397 potassium + 0.34746 L-leucine + 0.3237 L-lysine + 0.1135 L-methionine + 0.0079397 magnesium + 0.0079397 Mn2+ + 0.0079397 Menaquinone 8 + 0.0079397 NAD+ + 0.0079397 NADP+ + 0.0085871 phosphatidylethanolamine (dioctadecanoyl, n-C18:0) + 0.0085871 Phosphatidylethanolamine (14-methyl-hexadecanoyl, anteiso-C17) + 0.0085871 Phosphatidylethanolamine (15-methyl-hexadecanoyl, iso-C17) + 0.0085871 Phosphatidylglycerol (dioctadecanoyl, n-C18:0) + 0.0085871 Phosphatidylglycerol (14-methyl-hexadecanoyl, anteiso-C17) + 0.0085871 Phosphatidylglycerol (15-methyl-hexadecanoyl, iso-C17) + 0.17619 L-phenylalanine + 0.0079397 Protoheme + 0.16103 L-proline + Protein biosynthesis + 0.0079397 Putrescine + 0.0079397 Pyridoxal 5-phosphate + 0.0079397 Ubiquinone-8 + 0.0079397 Riboflavin + RNA transcription + 0.21675 L-serine + 0.0079397 Siroheme + 0.0079397 sulfate + 0.0079397 Spermidine + 0.0018061 Stearoyllipoteichoic acid (n=24), linked, unsubstituted + 0.0018061 Stearoyllipoteichoic acid (n=24), linked, N-acetyl-D-glucosamine + 0.0018061 Stearoyllipoteichoic acid (n=24), linked, D-alanine substituted + 0.0018061 Stearoyllipoteichoic acid (n=24), linked, glucose substituted + 0.0018061 minor teichoic acid (acetylgalactosamine glucose phosphate, n=30) + 0.001806 teichuronic acid (GlcA + GalNac, 45 repeating unit) + 0.0079397 5,6,7,8-Tetrahydrofolate + 0.0079397 Thiamine diphosphate + 0.18684 L-threonine + 0.054496 L-tryptophan + 0.11104 L-tyrosine + 0.0018061 Undecaprenyl diphosphate + 0.001806 UDP-D-glucuronate + 0.028225 UTP + 0.30772 L-valine + 0.0079397 Zinc => 0.0072242 Peptidoglycan polymer (n-1 subunits) + 41.257 ADP + 0.0079397 apoprotein + Produced biomass + 0.0079397 Cobinamide + 0.0079397 5,6-Dimethylbenzimidazole + 45.354 H2O + 41.2491 phosphate + 0.18489 Diphosphate | cytoplasm | - | - | -